Pentose phosphate pathway in Ogataea arabinofermentans

Class: Carbohydrate degradation. Proteins placed by automatic annotation (unreviewed entries).

Sub-pathway: D-ribose 5-phosphate from D-ribulose 5-phosphate (non-oxidative stage)
Step 1 of 1: ribose-5-phosphate isomerase (EC 5.3.1.6). Genes: CANARDRAFT_208854 (A0A1E4SWR3)
  aldehydo-D-ribose 5-phosphate = D-ribulose 5-phosphate [RHEA:14657]

Sub-pathway: D-glyceraldehyde 3-phosphate and beta-D-fructose 6-phosphate from D-ribose 5-phosphate and D-xylulose 5-phosphate (non-oxidative stage)
Step 2 of 3: transaldolase (EC 2.2.1.2). Genes: CANARDRAFT_108644 (A0A1E4STH9), CANARDRAFT_204429 (A0A1E4STQ7)
  D-sedoheptulose 7-phosphate + D-glyceraldehyde 3-phosphate = D-erythrose 4-phosphate + beta-D-fructose 6-phosphate [RHEA:17053]

Sub-pathway: D-ribulose 5-phosphate from D-glucose 6-phosphate (oxidative stage)
Step 1 of 3: glucose-6-phosphate dehydrogenase (NADP(+)) (EC 1.1.1.49); glucose-6-phosphate dehydrogenase [NAD(P)(+)] (EC 1.1.1.363). Genes: CANARDRAFT_28928 (A0A1E4SZ74)
  D-glucose 6-phosphate + NADP(+) = 6-phospho-D-glucono-1,5-lactone + NADPH + H(+) [RHEA:15841]
Step 3 of 3: phosphogluconate dehydrogenase (NADP(+)-dependent, decarboxylating) (EC 1.1.1.44). Genes: CANARDRAFT_6098 (A0A1E4T781)
  6-phospho-D-gluconate + NADP(+) = D-ribulose 5-phosphate + CO2 + NADPH [RHEA:10116]

Sub-pathway: D-xylulose 5-phosphate from D-ribulose 5-phosphate (non-oxidative stage)
Step 1 of 1: ribulose-phosphate 3-epimerase (EC 5.1.3.1). Genes: CANARDRAFT_27866 (A0A1E4T1Z2), CANARDRAFT_27868 (A0A1E4T201)
  D-ribulose 5-phosphate = D-xylulose 5-phosphate [RHEA:13677]
